Organism: Targowskia paracuniculus. Proteins placed by automatic annotation (unreviewed entries).

Sub-pathway: dUMP from dCTP (dUTP route)
Step 1 of 2: dCTP deaminase (EC 3.5.4.13). Genes: dcd (B0187_09515, A0A1T0AQF0)
  dCTP + H2O + H(+) = dUTP + NH4(+) [RHEA:22680]
Step 2 of 2: dUTP diphosphatase (EC 3.6.1.23). Genes: dut (B0187_00365, A0A1T0AVH1)
  dUTP + H2O = dUMP + diphosphate + H(+) [RHEA:10248]

Pathway: dUMP biosynthesis (pyrimidine metabolism) in Targowskia paracuniculus.
